Organism: Actinomyces respiraculi. Proteins placed by automatic annotation (unreviewed entries).

Sub-pathway: (S)-3-hydroxy-3-methylglutaryl-CoA from (R)-mevalonate
Step 1 of 1: hydroxymethylglutaryl-CoA reductase (EC 1.1.1.88). Genes: ID810_04805 (A0A7T0LLZ9)
  (R)-mevalonate + 2 NAD(+) + CoA = (3S)-3-hydroxy-3-methylglutaryl-CoA + 2 NADH + 2 H(+) [RHEA:14833]

Pathway: (R)-mevalonate degradation (metabolic intermediate metabolism) in Actinomyces respiraculi.
